Organism: Medicago truncatula
Source: MapMan bin assignment (PLAZA 5.0)

Genes assigned to this bin (1):
- Medtr2g030400

MapMan bin: Amino acid metabolism > degradation > branched-chain amino acid > valine > 3-hydroxyisobutyrate dehydrogenase
Identifier: 4.2.7.6.1
Parent bin: Amino acid metabolism > degradation > branched-chain amino acid > valine
